A KEGG organism pathway
Organism: Nitratireductor rhodophyticola (Prokaryotes > Bacteria > Alphaproteobacteria > Nitratireductor)
Derived from the reference map by orthology, which does not show that the pathway is active here.

Reaction sequence 1:
Step 1: Phosphoenolpyruvate + D-Erythrose 4-phosphate => 2-Dehydro-3-deoxy-D-arabino-heptonate 7-phosphate. Phosphoenolpyruvate + D-Erythrose 4-phosphate + H2O <=> 2-Dehydro-3-deoxy-D-arabino-heptonate 7-phosphate + Orthophosphate (R01826, EC 2.5.1.54). Catalysed by 3-deoxy-7-phosphoheptulonate synthase: T8J41_14730.
Step 2: 2-Dehydro-3-deoxy-D-arabino-heptonate 7-phosphate => 3-Dehydroquinate. 2-Dehydro-3-deoxy-D-arabino-heptonate 7-phosphate <=> 3-Dehydroquinate + Orthophosphate (R03083, EC 4.2.3.4). Catalysed by 3-dehydroquinate synthase: aroB (T8J41_08020).
Step 3: 3-Dehydroquinate <=> 3-Dehydroshikimate. 3-Dehydroquinate <=> 3-Dehydroshikimate + H2O (R03084, EC 4.2.1.10). Catalysed by 3-dehydroquinate dehydratase II: aroQ (T8J41_15025).
Step 4: 3-Dehydroshikimate <=> Shikimate. Shikimate + NADP+ <=> 3-Dehydroshikimate + NADPH + H+ (R02413, EC 1.1.1.25). Catalysed by shikimate dehydrogenase: T8J41_06115.
Step 5: Shikimate => Shikimate 3-phosphate. ATP + Shikimate <=> ADP + Shikimate 3-phosphate (R02412, EC 2.7.1.71). Catalysed by shikimate kinase: T8J41_08015.
Step 6: Shikimate 3-phosphate <=> 5-O-(1-Carboxyvinyl)-3-phosphoshikimate. Phosphoenolpyruvate + Shikimate 3-phosphate <=> Orthophosphate + 5-O-(1-Carboxyvinyl)-3-phosphoshikimate (R03460, EC 2.5.1.19). Catalysed by 3-phosphoshikimate 1-carboxyvinyltransferase: aroA (T8J41_05295).
Step 7: 5-O-(1-Carboxyvinyl)-3-phosphoshikimate => Chorismate. 5-O-(1-Carboxyvinyl)-3-phosphoshikimate <=> Chorismate + Orthophosphate (R01714, EC 4.2.3.5). Catalysed by chorismate synthase: aroC (T8J41_19375).

Reaction sequence 2:
Step 1: Chorismate => Anthranilate. Chorismate + Ammonia <=> Anthranilate + Pyruvate + H2O (R00985, EC 4.1.3.27). Catalysed by anthranilate synthase: T8J41_11490. Alternatively: Chorismate + L-Glutamine <=> Anthranilate + Pyruvate + L-Glutamate (R00986, EC 4.1.3.27). Catalysed by anthranilate synthase: T8J41_11490.
Step 2: Anthranilate <=> N-(5-Phospho-D-ribosyl)anthranilate. N-(5-Phospho-D-ribosyl)anthranilate + Diphosphate <=> Anthranilate + 5-Phospho-alpha-D-ribose 1-diphosphate (R01073, EC 2.4.2.18). Catalysed by anthranilate phosphoribosyltransferase: trpD (T8J41_16175).
Step 3: N-(5-Phospho-D-ribosyl)anthranilate <=> 1-(2-Carboxyphenylamino)-1-deoxy-D-ribulose 5-phosphate (R03509, EC 5.3.1.24). Catalysed by phosphoribosylanthranilate isomerase: T8J41_05705.
Step 4: 1-(2-Carboxyphenylamino)-1-deoxy-D-ribulose 5-phosphate <=> Indoleglycerol phosphate. 1-(2-Carboxyphenylamino)-1-deoxy-D-ribulose 5-phosphate <=> Indoleglycerol phosphate + CO2 + H2O (R03508, EC 4.1.1.48). Catalysed by indole-3-glycerol phosphate synthase: trpC (T8J41_16180).
Step 5: Indoleglycerol phosphate <=> L-Tryptophan. L-Serine + Indoleglycerol phosphate <=> L-Tryptophan + D-Glyceraldehyde 3-phosphate + H2O (R02722, EC 4.2.1.20). Catalysed by tryptophan synthase alpha chain: trpA (T8J41_05690), trpA (T8J41_22480); tryptophan synthase beta chain: trpB (T8J41_05700), trpB (T8J41_22490).

Reaction sequence 3:
Step 1: Chorismate <=> Prephenate (R01715, EC 5.4.99.5). Catalysed by chorismate mutase: T8J41_06225.
Step 2: Prephenate => Phenylpyruvate. Prephenate <=> Phenylpyruvate + H2O + CO2 (R01373, EC 4.2.1.51). Catalysed by prephenate dehydratase: T8J41_04070.
Step 3: Phenylpyruvate <=> L-Phenylalanine. L-Phenylalanine + 2-Oxoglutarate <=> Phenylpyruvate + L-Glutamate (R00694, EC 2.6.1.1, 2.6.1.9). Catalysed by aspartate aminotransferase: T8J41_12110, T8J41_20000; histidinol-phosphate aminotransferase: hisC (T8J41_08975), T8J41_18445.

Further reactions:
Prephenate <=> 3-(4-Hydroxyphenyl)pyruvate. Prephenate + NAD+ <=> 3-(4-Hydroxyphenyl)pyruvate + CO2 + NADH + H+ (R01728, EC 1.3.1.12). Catalysed by cyclohexadieny/prephenate dehydrogenase: T8J41_08980.
3-(4-Hydroxyphenyl)pyruvate <=> L-Tyrosine. L-Tyrosine + 2-Oxoglutarate <=> 3-(4-Hydroxyphenyl)pyruvate + L-Glutamate (R00734, EC 2.6.1.1, 2.6.1.9). Catalysed by aspartate aminotransferase: T8J41_12110, T8J41_20000; histidinol-phosphate aminotransferase: hisC, T8J41_18445.
L-Arogenate => L-Tyrosine. L-Arogenate + NAD+ <=> L-Tyrosine + CO2 + NADH + H+ (R00732, EC 1.3.1.43). Catalysed by cyclohexadieny/prephenate dehydrogenase: T8J41_08980.
L-Arogenate => L-Phenylalanine. L-Arogenate <=> L-Phenylalanine + H2O + CO2 (R00691, EC 4.2.1.51). Catalysed by prephenate dehydratase: T8J41_04070.
Indoleglycerol phosphate <=> Indole. Indoleglycerol phosphate <=> Indole + D-Glyceraldehyde 3-phosphate (R02340, EC 4.2.1.20). Catalysed by tryptophan synthase alpha chain: trpA; tryptophan synthase beta chain: trpB.
Indole => L-Tryptophan. L-Serine + Indole <=> L-Tryptophan + H2O (R00674, EC 4.2.1.20). Catalysed by tryptophan synthase alpha chain: trpA; tryptophan synthase beta chain: trpB.

Name of this pathway: Phenylalanine, tyrosine and tryptophan biosynthesis - Nitratireductor rhodophyticola
KEGG pathway nrh00400
Class: Metabolism > Amino acid metabolism

Modules complete in this genome:
Shikimate pathway, phosphoenolpyruvate + erythrose-4P => chorismate (M00022)
Tryptophan biosynthesis, chorismate => tryptophan (M00023)
